L-methionine biosynthesis via de novo pathway in Dendronalium phyllosphericum CENA369

Class: Amino-acid biosynthesis. Proteins placed by automatic annotation (unreviewed entries).

Sub-pathway: L-homoserine from L-aspartate
Step 1 of 3: aspartate kinase (EC 2.7.2.4). Genes: I8752_20360 (A0A8J7LGN6)
  L-aspartate + ATP = 4-phospho-L-aspartate + ADP [RHEA:23776]
Step 2 of 3: aspartate-semialdehyde dehydrogenase (EC 1.2.1.11). Genes: asd (I8752_26400, A0A8J7LFY8)
  L-aspartate 4-semialdehyde + phosphate + NADP(+) = 4-phospho-L-aspartate + NADPH + H(+) [RHEA:24284]
Step 3 of 3: homoserine dehydrogenase (EC 1.1.1.3). Genes: I8752_34950 (A0A8J7I9S1)
  L-homoserine + NADP(+) = L-aspartate 4-semialdehyde + NADPH + H(+) [RHEA:15761]

Sub-pathway: L-methionine from L-homocysteine (MetE route)
Step 1 of 1: 5-methyltetrahydropteroyltriglutamate--homocysteine S-methyltransferase (EC 2.1.1.14). Genes: metE (I8752_32425, A0A8J7I7L2)
  5-methyltetrahydropteroyltri-L-glutamate + L-homocysteine = tetrahydropteroyltri-L-glutamate + L-methionine [RHEA:21196]

Sub-pathway: L-methionine from L-homocysteine (MetH route)
Step 1 of 1: methionine synthase (EC 2.1.1.13). Genes: metH (I8752_01110, A0A8J7LC68)
  (6S)-5-methyl-5,6,7,8-tetrahydrofolate + L-homocysteine = (6S)-5,6,7,8-tetrahydrofolate + L-methionine [RHEA:11172]
